# Secondary metabolism > terpenoids > terpene biosynthesis > triterpenoid synthase

Organism: Ceratophyllum demersum
Source: MapMan bin assignment (PLAZA 5.0)

Genes assigned to this bin (1):
- CDE05G2327

Identifier: 9.1.4.3
Parent bin: Secondary metabolism > terpenoids > terpene biosynthesis
